One subsystem of EMBL GEMs Terribacillus aidingensis MP602, a genome-scale metabolic model of Terribacillus aidingensis MP602: 5 reactions and 2 genes.
The model file names no subsystems; reactions are grouped by the subsystem or pathway that their identifiers have in BiGG, VMH, KEGG or MetaCyc, so a group may be only a fragment of its pathway.

1. Benzoylsuccinyl-CoA thiolase
   Coenzyme A + 4 H+ + O-Succinylbenzoyl-CoA ⇌ Succinyl-CoA + Benzoyl-CoA  (cytosol)

2. Succinyl:benzoate CoA transferase
   4 H+ + Succinyl-CoA + Benzoate ⇌ Succinate + Benzoyl-CoA  (cytosol)

3. Benzyl alcohol dehydrogenase, EC 1.1.1.90
   Nicotinamide adenine dinucleotide + Benzyl alcohol ⇌ H+ + Nicotinamide adenine dinucleotide - reduced + Benzaldehyde  (cytosol)
   Genes: WP_038563180.1

4. Benzaldehyde dehydrogenase, EC 1.2.1.29
   H2O + Nicotinamide adenine dinucleotide + Benzaldehyde → 2 H+ + Nicotinamide adenine dinucleotide - reduced + Benzoate  (cytosol)
   Genes: WP_038557714.1

5. VNDH 2, EC 1.2.1.64
   H2O + Nicotinamide adenine dinucleotide + 4-Hydroxybenzaldehyde → 4-Hydroxybenzoate + 2 H+ + Nicotinamide adenine dinucleotide - reduced  (cytosol)
   Genes: WP_038557714.1

Genes: WP_038563180.1, WP_038557714.1

Subsystem: Aromatic Compound degradation